Organism: Thermoclostridium caenicola. Proteins placed by automatic annotation (unreviewed entries).

Sub-pathway: D-alanine from L-alanine
Step 1 of 1: alanine racemase (EC 5.1.1.1). Genes: SAMN05444373_102318 (A0A1M6GDR2)
  L-alanine = D-alanine [RHEA:20249]

Pathway: D-alanine biosynthesis (amino-acid biosynthesis) in Thermoclostridium caenicola.
